Complex: Predicted complex BPI-CEACAM6-CFAP58-ELOA2
Organism: Homo sapiens
Complex Portal accession: CPX-22215

Components:
BPI (Bactericidal permeability-increasing protein, UniProt P17213)
CEACAM6 (Cell adhesion molecule CEACAM6, UniProt P40199)
CFAP58 (Cilia- and flagella-associated protein 58, UniProt Q5T655)
ELOA2 (Elongin-A2, UniProt Q8IYF1)

hu.MAP: huMAP3_02938.1
Evidence: machine learning method evidence used in automatic assertion (ECO:0008004)